SLITRK3
Organism: Callithrix jacchus

Ligands in cell-cell communication lists:
- PTPRD: listed by ConnectomeDB2025; inferred from the human pair; PMID 23345436
- PTPRS: listed by ConnectomeDB2025; inferred from the human pair; PMID 23345436